Organism: Aphanomyces stellatus. Proteins placed by automatic annotation (unreviewed entries).

Sub-pathway: N-acetyl-alpha-D-glucosamine 1-phosphate from alpha-D-glucosamine 6-phosphate (route I)
Step 2 of 2: phosphoacetylglucosamine mutase (EC 5.4.2.3). Genes: Aste57867_796 (ASTE57867_796, A0A485K3W4)
  N-acetyl-alpha-D-glucosamine 1-phosphate = N-acetyl-D-glucosamine 6-phosphate [RHEA:23804]

Not placed at a step:
Other members. Genes: Aste57867_8915 (ASTE57867_8915, A0A485KLW6)

Pathway: UDP-N-acetyl-alpha-D-glucosamine biosynthesis (nucleotide-sugar biosynthesis) in Aphanomyces stellatus.
